A KEGG organism pathway
Organism: Lates calcarifer (barramundi perch) (Eukaryotes > Animals > Fishes > other Teleostei)
Projected from a reference pathway through KEGG orthologs, so not all of it need apply to this organism.

Reaction sequence 1
1) Tetrahydrofolate <=> 5,10-Methylenetetrahydrofolate. 5,10-Methylenetetrahydrofolate + Glycine + H2O <=> Tetrahydrofolate + L-Serine (R00945, EC 2.1.2.1). Catalysed by glycine hydroxymethyltransferase: shmt1 (108877608), shmt2 (108884819), 108891658.
2) 5,10-Methylenetetrahydrofolate <=> 5,10-Methenyltetrahydrofolate. 5,10-Methylenetetrahydrofolate + NADP+ <=> 5,10-Methenyltetrahydrofolate + NADPH (R01220, EC 1.5.1.5). Catalysed by methylenetetrahydrofolate dehydrogenase (NADP+) / methenyltetrahydrofolate cyclohydrolase / formyltetrahydrofolate synthetase: 108892567. Alternatively: 5,10-Methylenetetrahydrofolate + NAD+ <=> 5,10-Methenyltetrahydrofolate + NADH (R01218, EC 1.5.1.15). Catalysed by methylenetetrahydrofolate dehydrogenase(NAD+) / 5,10-methenyltetrahydrofolate cyclohydrolase: mthfd2 (108878136), mthfd2l (108881269).
3) 5,10-Methenyltetrahydrofolate <=> 10-Formyltetrahydrofolate. 5,10-Methenyltetrahydrofolate + H2O <=> 10-Formyltetrahydrofolate + H+ (R01655, EC 3.5.4.9). Catalysed by methylenetetrahydrofolate dehydrogenase (NADP+) / methenyltetrahydrofolate cyclohydrolase / formyltetrahydrofolate synthetase: 108892567; methylenetetrahydrofolate dehydrogenase(NAD+) / 5,10-methenyltetrahydrofolate cyclohydrolase: mthfd2, mthfd2l.
4) 10-Formyltetrahydrofolate <=> Tetrahydrofolate. Tetrahydrofolate + Formate + ATP <=> ADP + Orthophosphate + 10-Formyltetrahydrofolate (R00943, EC 6.3.4.3). Catalysed by methylenetetrahydrofolate dehydrogenase (NADP+) / methenyltetrahydrofolate cyclohydrolase / formyltetrahydrofolate synthetase: 108892567; monofunctional C1-tetrahydrofolate synthase, mitochondrial: mthfd1l (108880921).

Reaction sequence 2
1) L-Methionine => S-Adenosyl-L-methionine. Orthophosphate + Diphosphate + S-Adenosyl-L-methionine <=> ATP + L-Methionine + H2O (R00177, EC 2.5.1.6). Catalysed by S-adenosylmethionine synthetase: mat2b (108873651), mat2ab (108878602), mat2aa (108879869), mat1a (108884504), 108891275, 108891984, mat2al (108895478).
2) S-Adenosyl-L-methionine => S-Adenosyl-L-homocysteine. S-Adenosyl-L-methionine + DNA cytosine <=> S-Adenosyl-L-homocysteine + 5-Methylcytosine in DNA (R04858, EC 2.1.1.37). Catalysed by DNA (cytosine-5)-methyltransferase 1: dnmt1 (108902999); DNA (cytosine-5)-methyltransferase 3: 108888898, dnmt3ab (108902000).
3) S-Adenosyl-L-homocysteine => L-Homocysteine. S-Adenosyl-L-homocysteine + H2O <=> Adenosine + L-Homocysteine (R00192, EC 3.13.2.1). Catalysed by adenosylhomocysteinase: 108875430, ahcyl1 (108876427), ahcy (108884391), ahcyl2b (108890592).
4) L-Serine + L-Homocysteine => L-Cystathionine. L-Serine + L-Homocysteine <=> L-Cystathionine + H2O (R01290, EC 4.2.1.22). Catalysed by cystathionine beta-synthase: cbsb (108880433), cbsa (108892833).

Reaction sequence 3
1) Choline => Betaine aldehyde. Choline + Acceptor <=> Betaine aldehyde + Reduced acceptor (R01025, EC 1.1.99.1). Catalysed by choline dehydrogenase: chdh (108891652).
2) Betaine aldehyde => Betaine. Betaine aldehyde + NAD+ + H2O <=> Betaine + NADH + 2 H+ (R02565, EC 1.2.1.8). Catalysed by aldehyde dehydrogenase family 7 member A1: aldh7a1 (108881294). Alternatively: Betaine aldehyde + NADP+ + H2O <=> Betaine + NADPH + 2 H+ (R02566, EC 1.2.1.8). Catalysed by aldehyde dehydrogenase family 7 member A1: aldh7a1.

Reaction sequence 4
1) Betaine => N,N-Dimethylglycine. Betaine + L-Homocysteine <=> N,N-Dimethylglycine + L-Methionine (R02821, EC 2.1.1.5). Catalysed by betaine-homocysteine S-methyltransferase: 108878770, 108882050, 108882056, bhmt (108895445).
2) N,N-Dimethylglycine => Sarcosine. N,N-Dimethylglycine + Tetrahydrofolate + Electron-transferring flavoprotein <=> Sarcosine + 5,10-Methylenetetrahydrofolate + Reduced electron-transferring flavoprotein (R01565, EC 1.5.8.4). Catalysed by dimethylglycine dehydrogenase: dmgdh (108895442).
3) Sarcosine => Glycine. Sarcosine + Tetrahydrofolate + Electron-transferring flavoprotein <=> Glycine + 5,10-Methylenetetrahydrofolate + Reduced electron-transferring flavoprotein (R00611, EC 1.5.8.3). Catalysed by sarcosine dehydrogenase: sardh (108879253).

Further reactions
- L-Cystathionine => L-Cysteine. L-Cystathionine + H2O <=> L-Cysteine + Ammonia + 2-Oxobutanoate (R01001, EC 4.4.1.1). Catalysed by cystathionine gamma-lyase: cth (108881260).
- 5-Methyltetrahydrofolate <=> Tetrahydrofolate. 5-Methyltetrahydrofolate + L-Homocysteine <=> Tetrahydrofolate + L-Methionine (R00946, EC 2.1.1.13). Catalysed by 5-methyltetrahydrofolate--homocysteine methyltransferase: mtr (108876765).
- Tetrahydrofolate <=> 5,10-Methylenetetrahydrofolate. [Protein]-S8-aminomethyldihydrolipoyllysine + Tetrahydrofolate <=> Dihydrolipoylprotein + 5,10-Methylenetetrahydrofolate + Ammonia (R04125, EC 2.1.2.10). Catalysed by glycine cleavage system T protein (aminomethyltransferase): amt (108882542).
- 5,10-Methylenetetrahydrofolate => 5-Methyltetrahydrofolate. 5-Methyltetrahydrofolate + NADP+ <=> 5,10-Methylenetetrahydrofolate + NADPH + H+ (R01224, EC 1.5.1.53). Catalysed by methylenetetrahydrofolate reductase (NADPH): mthfr (108900502).
- 5,10-Methylenetetrahydrofolate <=> Dihydrofolate. dUMP + 5,10-Methylenetetrahydrofolate <=> Dihydrofolate + dTMP (R02101, EC 2.1.1.45). Catalysed by thymidylate synthase: tyms (108894996).
- Dihydrofolate <=> Tetrahydrofolate. Tetrahydrofolate + NAD+ <=> Dihydrofolate + NADH + H+ (R00936, EC 1.5.1.3). Catalysed by dihydrofolate reductase: zgc:153031 (108875110), dhfr (108878581).
- Dihydrofolate <=> Tetrahydrofolate. Tetrahydrofolate + NADP+ <=> Dihydrofolate + NADPH + H+ (R00939, EC 1.5.1.3). Catalysed by dihydrofolate reductase: zgc:153031, dhfr.
- 5,10-Methenyltetrahydrofolate => Folinic acid. Folinic acid <=> 5,10-Methenyltetrahydrofolate + H2O (R02300, EC 2.1.2.10). Catalysed by glycine cleavage system T protein (aminomethyltransferase): amt.
- Folinic acid => 5,10-Methenyltetrahydrofolate. ATP + Folinic acid + H+ <=> ADP + Orthophosphate + 5,10-Methenyltetrahydrofolate (R02301, EC 6.3.3.2). Catalysed by 5-formyltetrahydrofolate cyclo-ligase: mthfs (108894235).
- 5,10-Methenyltetrahydrofolate <=> 5-Formiminotetrahydrofolate. 5-Formiminotetrahydrofolate + H+ <=> 5,10-Methenyltetrahydrofolate + Ammonia (R02302, EC 4.3.1.4). Catalysed by glutamate formiminotransferase / formiminotetrahydrofolate cyclodeaminase: 108874335, 108892652.
- 5-Formiminotetrahydrofolate <=> Tetrahydrofolate. 5-Formiminotetrahydrofolate + L-Glutamate <=> Tetrahydrofolate + N-Formimino-L-glutamate (R02287, EC 2.1.2.5). Catalysed by glutamate formiminotransferase / formiminotetrahydrofolate cyclodeaminase: 108874335, 108892652.
- 5,10-Methenyltetrahydrofolate => Tetrahydrofolate. 5'-Phosphoribosylglycinamide + 5,10-Methenyltetrahydrofolate + H2O <=> 5'-Phosphoribosyl-N-formylglycinamide + Tetrahydrofolate (R04326, EC 2.1.2.2). Catalysed by phosphoribosylamine--glycine ligase / phosphoribosylglycinamide formyltransferase / phosphoribosylformylglycinamidine cyclo-ligase: gart (108894876).
- Folinic acid => Tetrahydrofolate. Folinic acid + L-Glutamate <=> Tetrahydrofolate + N-Formyl-L-glutamate (R03189, EC 2.1.2.5). Catalysed by glutamate formiminotransferase / formiminotetrahydrofolate cyclodeaminase: 108874335, 108892652.
- 10-Formyltetrahydrofolate => Tetrahydrofolate. 10-Formyltetrahydrofolate + NADP+ + H2O <=> Tetrahydrofolate + CO2 + NADPH + H+ (R00941, EC 1.5.1.6). Catalysed by formyltetrahydrofolate dehydrogenase: aldh1l1 (108877470), aldh1l2 (108897497).
- 10-Formyltetrahydrofolate <=> Tetrahydrofolate. 10-Formyltetrahydrofolate + 5'-Phosphoribosylglycinamide <=> Tetrahydrofolate + 5'-Phosphoribosyl-N-formylglycinamide (R04325, EC 2.1.2.2). Catalysed by phosphoribosylamine--glycine ligase / phosphoribosylglycinamide formyltransferase / phosphoribosylformylglycinamidine cyclo-ligase: gart.
- 10-Formyltetrahydrofolate <=> Tetrahydrofolate. 10-Formyltetrahydrofolate + 1-(5'-Phosphoribosyl)-5-amino-4-imidazolecarboxamide <=> Tetrahydrofolate + 1-(5'-Phosphoribosyl)-5-formamido-4-imidazolecarboxamide (R04560, EC 2.1.2.3). Catalysed by phosphoribosylaminoimidazolecarboxamide formyltransferase / IMP cyclohydrolase: atic (108887967).
- Glycine + S-Adenosyl-L-methionine => Sarcosine + S-Adenosyl-L-homocysteine. S-Adenosyl-L-methionine + Glycine <=> S-Adenosyl-L-homocysteine + Sarcosine (R00367, EC 2.1.1.20). Catalysed by glycine N-methyltransferase: gnmt (108898000).
- L-Homocysteine => L-Methionine. S-Methyl-L-methionine + L-Homocysteine <=> 2 L-Methionine (R11063, EC 2.1.1.10). Catalysed by homocysteine S-methyltransferase: zgc:172121 (108878853).
- Folate => Tetrahydrofolate. Tetrahydrofolate + 2 NAD+ <=> Folate + 2 NADH + 2 H+ (R00937, EC 1.5.1.3). Catalysed by dihydrofolate reductase: zgc:153031, dhfr.
- Folate => Tetrahydrofolate. Tetrahydrofolate + 2 NADP+ <=> Folate + 2 NADPH + 2 H+ (R00940, EC 1.5.1.3). Catalysed by dihydrofolate reductase: zgc:153031, dhfr.
- Folate <=> Dihydrofolate. Dihydrofolate + NAD+ <=> Folate + NADH + H+ (R02235, EC 1.5.1.3). Catalysed by dihydrofolate reductase: zgc:153031, dhfr.
- Folate <=> Dihydrofolate. Dihydrofolate + NADP+ <=> Folate + NADPH + H+ (R02236, EC 1.5.1.3). Catalysed by dihydrofolate reductase: zgc:153031, dhfr.

Other genes on the map
- gldc (108879576): glycine dehydrogenase (decarboxylating), mitochondrial [K00281; EC 1.4.4.2]
- dldh (108902871): LOW QUALITY PROTEIN: dihydrolipoyl dehydrogenase, mitochondrial [K00382; EC 1.8.1.4]
- 108875185: glycine cleavage system H protein, mitochondrial isoform X1 [K02437]
- gcshb (108890616): glycine cleavage system protein H (aminomethyl carrier), b [K02437]

The pathway described above: One carbon pool by folate - Lates calcarifer (barramundi perch)
KEGG pathway lcf00670
Class: Metabolism > Metabolism of cofactors and vitamins

Modules complete in this genome
- Methionine degradation (M00035)
- C1-unit interconversion, eukaryotes (M00141)
- Cysteine biosynthesis, homocysteine + serine => cysteine (M00338)
- Betaine biosynthesis, choline => betaine (M00555)
- Glycine cleavage system (M00621)
- Betaine metabolism, animals, betaine => glycine (M00974)
